Isoprenoid biosynthesis in Lacunisphaera limnophila IG16b

Genome GCF_001746835.1 (Verrucomicrobiota); 10 of 18 orthologous groups present.

- GpsA, Glycerol-3-phosphate dehydrogenase (COG0240; EC 1.1.1.94): Verru16B_RS03995 (WP_069961077.1, 346 aa)
- GldA, Glycerol dehydrogenase (COG0371; EC 1.1.1.6): Verru16B_RS18025 (WP_157772481.1, 308 aa)
- Idi, Isopentenyldiphosphate isomerase (COG1443; EC 5.3.3.2): Verru16B_RS12655 (WP_069962619.1, 171 aa)
- Dxr, 1-deoxy-D-xylulose 5-phosphate reductoisomerase (COG0743; EC 1.1.1.267): Verru16B_RS17675 (WP_069963520.1, 393 aa)
- IspA, Geranylgeranyl pyrophosphate synthase (COG0142; EC 2.5.1.10): Verru16B_RS08375 (WP_237023491.1, 312 aa), Verru16B_RS11070 (WP_069962343.1, 307 aa), Verru16B_RS17280 (WP_083270452.1, 299 aa)
- IspD, 2-C-methyl-D-erythritol 4-phosphate cytidylyltransferase (COG1211; EC 2.7.7.60): Verru16B_RS09715 (WP_069962100.1, 226 aa)
- IspE, 4-diphosphocytidyl-2-C-methyl-D-erythritol 2-phosphate synthase (COG1947; EC 2.7.1.148): Verru16B_RS09725 (WP_069962102.1, 296 aa)
- IspF, 2-C-methyl-D-erythritol 2,4-cyclodiphosphate synthase (COG0245; EC 4.6.1.12): Verru16B_RS09710 (WP_069962099.1, 159 aa)
- IspG, 4-hydroxy-3-methylbut-2-enyl diphosphate synthase IspG/GcpE (COG0821; EC 1.17.7.1;EC 1.17.7.3): Verru16B_RS17685 (WP_069963522.1, 678 aa)
- IspH, 4-Hydroxy-3-methylbut-2-enyl diphosphate reductase IspH (COG0761; EC 1.17.7.4): Verru16B_RS12115 (WP_069962521.1, 573 aa)
Not found in this genome: GlpA (COG0578), DAK1 (COG2376), PksG (COG3425), HMG1 (COG1257), ERG12 (COG1577), ERG8 (COG3890), MVD1 (COG3407), LldD (COG1304)
